Pathway: Base excision repair - Renibacterium salmoninarum
KEGG pathway rsa03410
Organism: Renibacterium salmoninarum (Prokaryotes > Bacteria > Actinomycetota > Renibacterium)
Genes are placed on KEGG's reference pathway by orthology. The organism may not use every step.
Class: Genetic Information Processing > Replication and repair

## Genes
RSal33209_2760: endonuclease III [K10773; EC 3.2.2.-, 4.2.99.18]
RSal33209_0475: uracil-DNA glycosylase [K03648; EC 3.2.2.27]
RSal33209_3181: A/G-specific adenine DNA glycosylase [K03575; EC 3.2.2.31]
RSal33209_0798: DNA-3-methyladenine glycosylase II [K03652; EC 3.2.2.21]
RSal33209_3272: formamidopyrimidine-DNA glycosylase [K10563; EC 3.2.2.23, 4.2.99.18]
RSal33209_1774: formamidopyrimidine-DNA glycosylase [K10563; EC 3.2.2.23, 4.2.99.18]
RSal33209_0473: formamidopyrimidine-DNA glycosylase [K10563; EC 3.2.2.23, 4.2.99.18]
RSal33209_0078: formamidopyrimidine-DNA glycosylase [K05522; EC 3.2.2.-, 4.2.99.18]
RSal33209_0795: DNA methylation and regulatory protein ADA [K13529; EC 3.2.2.21]
RSal33209_1187: DNA-3-methyladenine glycosylase [K01246; EC 3.2.2.20]
RSal33209_3074: exodeoxyribonuclease III [K01142; EC 3.1.11.2]
RSal33209_0292: exodeoxyribonuclease III [K01142; EC 3.1.11.2]
RSal33209_2302: DNA polymerase I [K02335; EC 2.7.7.7]
RSal33209_2942: NAD-dependent DNA ligase [K01972; EC 6.5.1.2]
